# Arid5b
Organism: Rattus norvegicus (translated from human by orthology)
Identifier: A0A8I6AEL5

Regulation collected from pathway and interaction resources:
Phf2 activates Arid5b [SIGNOR; PMID 21532585]
Esr1 induces transcription of Arid5b [DoRothEA-A, HTRI, HTRIdb, PAZAR, ReMap, DoRothEA confidence A; PMID 20034404]
Foxp3 regulates transcription of Arid5b [HTRIdb; PMID 20554955]
Binding partners, no direction known: Hdac1 [HINT, IntAct; PMID 23752268, 26496610, 33961781, 35271311]